Organism: Slackia piriformis YIT 12062. Proteins placed by automatic annotation (unreviewed entries).

Member: 3-isopropylmalate dehydratase (EC 4.2.1.33). Genes: leuC (HMPREF9451_01854, K0YIE4)
  (2R,3S)-3-isopropylmalate = (2S)-2-isopropylmalate [RHEA:32287]

Pathway: propanoate degradation (organic acid metabolism) in Slackia piriformis YIT 12062.
